# Chloroalkane and chloroalkene degradation - Sphingobium fuliginis KK22
KEGG pathway sbar00625
Organism: Sphingobium fuliginis KK22 (Prokaryotes > Bacteria > Alphaproteobacteria > Sphingobium)
Projected from a reference pathway through KEGG orthologs, so not all of it need apply to this organism.
Class: Metabolism > Xenobiotics biodegradation and metabolism

[Reactions]
2-Chloroethanol => Chloroacetaldehyde. 2-Chloroethanol + 2 Ferricytochrome c <=> Chloroacetaldehyde + 2 Ferrocytochrome c + 2 H+ (R05285, EC 1.1.2.8). Catalysed by alcohol dehydrogenase (cytochrome c): H5V43_21240.
Chloroacetaldehyde => Chloroacetic acid. Chloroacetaldehyde + NAD+ + H2O <=> Chloroacetic acid + NADH + H+ (R05286, EC 1.2.1.3). Catalysed by aldehyde dehydrogenase (NAD+): H5V43_03545, H5V43_06460, H5V43_11055, H5V43_18880.
Chloroacetic acid => Glycolate. Chloroacetic acid + H2O <=> Glycolate + Hydrochloric acid (R05287, EC 3.8.1.2). Catalysed by 2-haloacid dehalogenase: H5V43_10825, H5V43_11030, H5V43_11095.
trans-3-Chloro-2-propene-1-ol => trans-3-Chloroallyl aldehyde. trans-3-Chloro-2-propene-1-ol + NAD+ <=> trans-3-Chloroallyl aldehyde + NADH + H+ (R05233, EC 1.1.1.1). Catalysed by S-(hydroxymethyl)glutathione dehydrogenase / alcohol dehydrogenase: H5V43_09165, H5V43_18480; alcohol dehydrogenase, propanol-preferring: H5V43_03225, H5V43_03325, adhP (H5V43_22680).
trans-3-Chloroallyl aldehyde => trans-3-Chloroacrylic acid. trans-3-Chloroallyl aldehyde + H2O <=> trans-3-Chloroacrylic acid + 2 H+ (R05237, EC 1.2.1.3). Catalysed by aldehyde dehydrogenase (NAD+): H5V43_03545, H5V43_06460, H5V43_11055, H5V43_18880.
cis-3-Chloro-2-propene-1-ol => cis-3-Chloroallyl aldehyde. cis-3-Chloro-2-propene-1-ol + NAD+ <=> cis-3-Chloroallyl aldehyde + NADH + H+ (R05234, EC 1.1.1.1). Catalysed by S-(hydroxymethyl)glutathione dehydrogenase / alcohol dehydrogenase: H5V43_09165, H5V43_18480; alcohol dehydrogenase, propanol-preferring: H5V43_03225, H5V43_03325, adhP.
cis-3-Chloroallyl aldehyde => cis-3-Chloroacrylic acid. cis-3-Chloroallyl aldehyde + H2O <=> cis-3-Chloroacrylic acid + 2 H+ (R05238, EC 1.2.1.3). Catalysed by aldehyde dehydrogenase (NAD+): H5V43_03545, H5V43_06460, H5V43_11055, H5V43_18880.
